A KEGG organism pathway
Organism: Helicobacter acinonychis (Prokaryotes > Bacteria > Campylobacterota > Helicobacter)
Projected from a reference pathway through KEGG orthologs, so not all of it need apply to this organism.

Reaction sequence 1 (genes listed for only part of it)
1) L-Aspartate => 4-Phospho-L-aspartate. ATP + L-Aspartate <=> ADP + 4-Phospho-L-aspartate (R00480, EC 2.7.2.4). Catalysed by aspartate kinase: lysC (Hac_1646).
2) 4-Phospho-L-aspartate => L-Aspartate 4-semialdehyde. L-Aspartate 4-semialdehyde + Orthophosphate + NADP+ <=> 4-Phospho-L-aspartate + NADPH + H+ (R02291, EC 1.2.1.11). Catalysed by aspartate-semialdehyde dehydrogenase: asd (Hac_1565).
3) L-Aspartate 4-semialdehyde => (2S,4S)-4-Hydroxy-2,3,4,5-tetrahydrodipicolinate. L-Aspartate 4-semialdehyde + Pyruvate <=> (2S,4S)-4-Hydroxy-2,3,4,5-tetrahydrodipicolinate + H2O (R10147, EC 4.3.3.7). Catalysed by 4-hydroxy-tetrahydrodipicolinate synthase: dapA (Hac_1117).
4) (2S,4S)-4-Hydroxy-2,3,4,5-tetrahydrodipicolinate => 2,3,4,5-Tetrahydrodipicolinate. 2,3,4,5-Tetrahydrodipicolinate + NAD+ + H2O <=> (2S,4S)-4-Hydroxy-2,3,4,5-tetrahydrodipicolinate + NADH + H+ (R04198, EC 1.17.1.8). Catalysed by 4-hydroxy-tetrahydrodipicolinate reductase: dapB (Hac_0897). Alternatively: 2,3,4,5-Tetrahydrodipicolinate + NADP+ + H2O <=> (2S,4S)-4-Hydroxy-2,3,4,5-tetrahydrodipicolinate + NADPH + H+ (R04199, EC 1.17.1.8). Catalysed by 4-hydroxy-tetrahydrodipicolinate reductase: dapB.
5) 2,3,4,5-Tetrahydrodipicolinate => N-Succinyl-2-L-amino-6-oxoheptanedioate. Succinyl-CoA + 2,3,4,5-Tetrahydrodipicolinate + H2O <=> CoA + N-Succinyl-2-L-amino-6-oxoheptanedioate (R04365, EC 2.3.1.117). Catalysed by 2,3,4,5-tetrahydropyridine-2,6-dicarboxylate N-succinyltransferase: dapD (Hac_0734).
6) N-Succinyl-2-L-amino-6-oxoheptanedioate <=> N-Succinyl-LL-2,6-diaminoheptanedioate. Reaction R04475. No gene is listed for this step.
7) N-Succinyl-LL-2,6-diaminoheptanedioate => LL-2,6-Diaminoheptanedioate. N-Succinyl-LL-2,6-diaminoheptanedioate + H2O <=> Succinate + LL-2,6-Diaminoheptanedioate (R02734, EC 3.5.1.18). Catalysed by succinyl-diaminopimelate desuccinylase: dapE (Hac_1507).
8) LL-2,6-Diaminoheptanedioate <=> meso-2,6-Diaminoheptanedioate (R02735, EC 5.1.1.7). Catalysed by diaminopimelate epimerase: dapF (Hac_0786).
9) meso-2,6-Diaminoheptanedioate => L-Lysine. meso-2,6-Diaminoheptanedioate <=> L-Lysine + CO2 (R00451, EC 4.1.1.20). Catalysed by diaminopimelate decarboxylase: lysA (Hac_0550).

Further reactions
meso-2,6-Diaminoheptanedioate => UDP-N-acetylmuramoyl-L-alanyl-gamma-D-glutamyl-meso-2,6-diaminopimelate. ATP + UDP-N-acetylmuramoyl-L-alanyl-D-glutamate + meso-2,6-Diaminoheptanedioate <=> ADP + Orthophosphate + UDP-N-acetylmuramoyl-L-alanyl-gamma-D-glutamyl-meso-2,6-diaminopimelate (R02788, EC 6.3.2.13). Catalysed by UDP-N-acetylmuramoyl-L-alanyl-D-glutamate--2,6-diaminopimelate ligase: murE (Hac_1754).
UDP-N-acetylmuramoyl-L-alanyl-gamma-D-glutamyl-meso-2,6-diaminopimelate => UDP-N-acetylmuramoyl-L-alanyl-D-glutamyl-6-carboxy-L-lysyl-D-alanyl-D-alanine. ATP + UDP-N-acetylmuramoyl-L-alanyl-gamma-D-glutamyl-meso-2,6-diaminopimelate + D-Alanyl-D-alanine <=> ADP + Orthophosphate + UDP-N-acetylmuramoyl-L-alanyl-D-glutamyl-6-carboxy-L-lysyl-D-alanyl-D-alanine (R04617, EC 6.3.2.10). Catalysed by UDP-N-acetylmuramoyl-tripeptide--D-alanyl-D-alanine ligase: murF (Hac_0679).
L-Homoserine <=> L-Aspartate 4-semialdehyde. L-Homoserine + NAD+ <=> L-Aspartate 4-semialdehyde + NADH + H+ (R01773, EC 1.1.1.3). Catalysed by homoserine dehydrogenase: hom (Hac_0726).
L-Homoserine <=> L-Aspartate 4-semialdehyde. L-Homoserine + NADP+ <=> L-Aspartate 4-semialdehyde + NADPH + H+ (R01775, EC 1.1.1.3). Catalysed by homoserine dehydrogenase: hom.

This pathway is Lysine biosynthesis - Helicobacter acinonychis.
KEGG pathway hac00300
Class: Metabolism > Amino acid metabolism
